Organism: Coffea canephora
Source: MapMan bin assignment (PLAZA 5.0)

Genes assigned to this bin (5):
Cc01_g06410, Cc01_g20610, Cc02_g37610, Cc02_g37630, Cc07_g13410

MapMan bin: Coenzyme metabolism > tetrahydrofolate metabolism > tetrahydrofolate (THF) interconversions > bifunctional 5,10-methylene-THF dehydrogenase and 5,10-methenyl-THF cyclohydrolase
Identifier: 7.5.7.2
Parent bin: Coenzyme metabolism > tetrahydrofolate metabolism > tetrahydrofolate (THF) interconversions
